A KEGG organism pathway
Organism: Silicimonas algicola (Prokaryotes > Bacteria > Alphaproteobacteria > Silicimonas)
Genes are placed on KEGG's reference pathway by orthology. The organism may not use every step.

[Genes]
secY (EF888_20165): preprotein translocase subunit SecY [K03076]
secE (EF888_00520): preprotein translocase subunit SecE [K03073]
secG (EF888_09405): preprotein translocase subunit SecG [K03075]
secD (EF888_11865): protein translocase subunit SecD [K03072]
secF (EF888_11860): protein translocase subunit SecF [K03074]
yajC (EF888_11870): preprotein translocase subunit YajC [K03210]
yidC (EF888_20055): membrane protein insertase YidC [K03217]
secA (EF888_21005): preprotein translocase subunit SecA [K03070; EC 7.4.2.8]
secB (EF888_21270): protein-export chaperone SecB [K03071]
EF888_02700: signal recognition particle protein [K03106; EC 3.6.5.4]
ffs (EF888_18770): signal recognition particle sRNA small type [K01983]
ftsY (EF888_09435): signal recognition particle-docking protein FtsY [K03110]
EF888_13335: Sec-independent protein translocase TatA [K03116]
tatB (EF888_13330): twin-arginine translocase subunit TatB [K03117]
EF888_13325: preprotein translocase subunit TatC [K03118]
lepB (EF888_05215): signal peptidase I [K03100; EC 3.4.21.89]
lspA (EF888_19130): signal peptidase II [K03101; EC 3.4.23.36]

The pathway described above: Protein export - Silicimonas algicola
KEGG pathway salo03060
Class: Genetic Information Processing > Folding, sorting and degradation
